A KEGG organism pathway
Organism: Thermococcus peptonophilus (Prokaryotes > Archaea > Methanobacteriota > Thermococcus)
The steps and any description are KEGG's general ones. This genome's genes are matched to them by orthology.
Only part of this genome's gene assignments is listed here.

## Reactions
  Acetoacetyl-CoA => Acetyl-CoA. 2 Acetyl-CoA <=> CoA + Acetoacetyl-CoA (R00238, EC 2.3.1.9). Catalysed by acetyl-CoA C-acetyltransferase: A0127_03090.
  Glutaconyl-1-CoA => Crotonoyl-CoA. Glutaconyl-1-CoA <=> Crotonoyl-CoA + CO2 (R03028, EC 1.3.8.6, 7.2.4.5). Catalysed by carboxybiotin decarboxylase: A0127_07080; glutaconyl-CoA/methylmalonyl-CoA decarboxylase subunit gamma: A0127_07085.

The pathway described above: Benzoate degradation - Thermococcus peptonophilus
KEGG pathway tpep00362
Class: Metabolism > Xenobiotics biodegradation and metabolism
